Fructose and mannose metabolism - Ktedonosporobacter rubrisoli
KEGG pathway kbs00051
Organism: Ktedonosporobacter rubrisoli (Prokaryotes > Bacteria > Chloroflexota > Ktedonosporobacter)
The steps and any description are KEGG's general ones. This genome's genes are matched to them by orthology.
Class: Metabolism > Carbohydrate metabolism

[GDP-Man biosynthesis, Fru-6P => GDP-Man (module M01000, complete in this genome)]
Step 1: D-Fructose 6-phosphate <=> D-Mannose 6-phosphate. D-Mannose 6-phosphate <=> D-Fructose 6-phosphate (R00772, EC 5.3.1.8). Catalysed by mannose-6-phosphate isomerase: EPA93_41450.
Step 2: D-Mannose 6-phosphate <=> D-Mannose 1-phosphate (R01818, EC 5.4.2.8). Catalysed by phosphomannomutase: manB (EPA93_42250); mannose-1-phosphate guanylyltransferase / phosphomannomutase: EPA93_40645.
Step 3: D-Mannose 1-phosphate => GDP-mannose. GTP + D-Mannose 1-phosphate <=> Diphosphate + GDP-mannose (R00885, EC 2.7.7.13). Catalysed by mannose-1-phosphate guanylyltransferase: EPA93_19320; mannose-1-phosphate guanylyltransferase / phosphomannomutase: EPA93_40645.

[Further reactions]
* D-Fructose => D-Fructose 6-phosphate. ATP + D-Fructose <=> ADP + D-Fructose 6-phosphate (R00760, EC 2.7.1.4). Catalysed by fructokinase: EPA93_07365.
* D-Fructose 6-phosphate => D-Fructose 1,6-bisphosphate. ATP + D-Fructose 6-phosphate <=> ADP + D-Fructose 1,6-bisphosphate (R00756, EC 2.7.1.11). Catalysed by ATP-dependent phosphofructokinase / diphosphate-dependent phosphofructokinase: EPA93_24270, EPA93_42265, EPA93_18125.
* D-Fructose 1,6-bisphosphate => D-Fructose 6-phosphate. D-Fructose 1,6-bisphosphate + H2O <=> D-Fructose 6-phosphate + Orthophosphate (R00762, EC 3.1.3.11). Catalysed by fructose-1,6-bisphosphatase II: glpX (EPA93_41700).
* D-Fructose 6-phosphate <=> D-Fructose 1,6-bisphosphate. Diphosphate + D-Fructose 6-phosphate <=> Orthophosphate + D-Fructose 1,6-bisphosphate (R00764, EC 2.7.1.90). Catalysed by ATP-dependent phosphofructokinase / diphosphate-dependent phosphofructokinase: EPA93_24270, EPA93_42265, EPA93_18125.
* D-Glyceraldehyde 3-phosphate <=> Glycerone phosphate (R01015, EC 5.3.1.1). Catalysed by triosephosphate isomerase (TIM): EPA93_32005.
* D-Fructose 1-phosphate => D-Fructose 1,6-bisphosphate. ATP + D-Fructose 1-phosphate <=> ADP + D-Fructose 1,6-bisphosphate (R13203, EC 2.7.1.56). Catalysed by 1-phosphofructokinase: EPA93_33170.
* D-Mannose => D-Mannose 6-phosphate. Protein N(pi)-phospho-L-histidine + D-Mannose <=> Protein histidine + D-Mannose 6-phosphate (R02630, EC 2.7.1.191). Catalysed by mannose PTS system EIIA component: EPA93_41230.
* L-Rhamnose <=> L-Rhamnulose (R02437, EC 5.3.1.14). Catalysed by L-rhamnose isomerase / sugar isomerase: rhaI (EPA93_23770).
* D-Sorbitol <=> D-Fructose. D-Sorbitol + NAD+ <=> D-Fructose + NADH + H+ (R00875, EC 1.1.1.14). Catalysed by L-iditol 2-dehydrogenase: EPA93_39975, EPA93_47565, EPA93_25315, EPA93_10970, EPA93_47885.
* alpha-D-Glucose <=> D-Fructose (R00878, EC 5.3.1.5). Catalysed by xylose isomerase: EPA93_18765.
* D-Sorbitol => Sorbitol 6-phosphate. Protein N(pi)-phospho-L-histidine + D-Sorbitol <=> Protein histidine + Sorbitol 6-phosphate (R05820, EC 2.7.1.198). Catalysed by glucitol/sorbitol PTS system EIIA component: EPA93_22020; glucitol/sorbitol PTS system EIIB component: EPA93_22025, EPA93_22030; glucitol/sorbitol PTS system EIIC component: EPA93_22035.
* L-Fucose <=> L-Fuculose (R03163, EC 5.3.1.25, 5.3.1.3). Catalysed by L-fucose/D-arabinose isomerase: EPA93_23965.
* D-Allose 6-phosphate <=> D-Allulose 6-phosphate (R09030, EC 5.3.1.6). Catalysed by ribose 5-phosphate isomerase B: rpiB (EPA93_22795).
* L-Fucose => L-Fucono-1,5-lactone. L-Fucose + NAD+ <=> L-Fucono-1,5-lactone + NADH + H+ (R08926, EC 1.1.1.122). Catalysed by D-threo-aldose 1-dehydrogenase: EPA93_10245.
* D-Mannitol 1-phosphate <=> Mannitol. D-Mannitol 1-phosphate + H2O <=> Mannitol + Orthophosphate (R02167, EC 3.1.3.22). Catalysed by mannitol-1-/sugar-/sorbitol-6-phosphatase: EPA93_39395.

[Compounds on the reference map, across all species]
D-Fructose 6-phosphate; D-Fructose; GDP-mannose; Glycerone phosphate; D-Glyceraldehyde 3-phosphate; D-Mannose; (S)-Lactate; L-Sorbose; alpha-D-Glucose; D-Mannose 6-phosphate; GDP-L-fucose; D-Fructose 1,6-bisphosphate; Mannitol; (S)-Lactaldehyde; Mannan; L-Rhamnose; D-Glyceraldehyde; D-Mannose 1-phosphate; D-Mannitol 1-phosphate; beta-D-Fructose 2,6-bisphosphate; D-Sorbitol; L-Rhamnulose; GDP-D-mannuronate; L-Fucose; D-Fructose 1-phosphate; Sorbitol 6-phosphate; L-Fuculose 1-phosphate; L-Rhamnulose 1-phosphate; GDP-4-dehydro-6-deoxy-D-mannose; Fructan; D-Allose; L-Fuconate; L-Fuculose; (Alginate)n; L-Rhamnonate; L-Rhamnofuranose; 1,4-beta-D-Mannan; Sorbose 1-phosphate; D-Allose 6-phosphate; GDP-6-deoxy-D-talose; L-Fucose 1-phosphate; L-Rhamnono-1,4-lactone; GDP-6-deoxy-D-mannose; beta-D-Fructose 2-phosphate; 2-Dehydro-3-deoxy-L-fuconate; 2-Dehydro-3-deoxy-L-rhamnonate; (beta-D-Mannuronate)n; Oligouronide with 4-deoxy-alpha-L-erythro-hex-4-enopyranuronosyl group; ADP-mannose; 2-(alpha-D-Mannosyl)-3-phosphoglycerate; 2-O-(alpha-D-Mannosyl)-D-glycerate; L-Fucono-1,5-lactone; D-Allulose 6-phosphate; 2,4-Diketo-3-deoxy-L-fuconate; beta-L-Fucopyranose

[Modules complete in this genome]
* GDP-Man biosynthesis, Fru-6P => GDP-Man (M01000)

[Related pathways]
* Glycolysis / Gluconeogenesis; Galactose metabolism; Ascorbate and aldarate metabolism; Amino sugar and nucleotide sugar metabolism; Pyruvate metabolism
